MapMan bin: Cell cycle organisation > mitosis and meiosis > meiotic recombination > meiotic double strand break initiation > meiotic topoisomerase-VI complex > accessory component RHL1
Species: Schrenkiella parvula
Database: MapMan bin assignment (PLAZA 5.0)
Identifier: 13.3.5.2.1.4
Parent bin: Cell cycle organisation > mitosis and meiosis > meiotic recombination > meiotic double strand break initiation > meiotic topoisomerase-VI complex

Genes assigned to this bin (1):
- Sp1g35330
